# Spliceosome - Zygosaccharomyces rouxii
KEGG pathway zro03040
Organism: Zygosaccharomyces rouxii (Eukaryotes > Fungi > Ascomycetes > Saccharomycetes)
Genes are placed on KEGG's reference pathway by orthology. The organism may not use every step.
Class: Genetic Information Processing > Transcription

After transcription, eukaryotic mRNA precursors contain protein-coding exons and noncoding introns. In the following splicing, introns are excised and exons are joined by a macromolecular complex, the spliceosome. The standard spliceosome is made up of five small nuclear ribonucleoproteins (snRNPs), U1, U2, U4, U5, and U6 snRNPs, and several spliceosome-associated proteins (SAPs). Spliceosomes are not a simple stable complex, but a dynamic family of particles that assemble on the mRNA precursor and help fold it into a conformation that allows transesterification to proceed. Various spliceosome forms (e.g. A-, B- and C-complexes) have been identified.

## Genes
  SNR19 (ZYRO0F15246r): U1 RNA [K14276]
  SNR20 (ZYRO0C14586r): U2 RNA [K14277]
  SNR14 (ZYRO0G03960r): U4 RNA [K14278]
  SNR7 (ZYRO0B15334r): U5 RNA [K14279]
  SNR6 (ZYRO0D06292r): U6 RNA [K14280]
  ZYRO0D06006g: mRNA splicing protein MSL5 [K13095]
  ZYRO0A00638g: uncharacterized protein [K12836]
  ZYRO0E01452g: uncharacterized protein [K12837]
  ZYRO0G14960g: DEAD-box RNA helicase PRP5 [K12811; EC 5.6.2.7]
  ZYRO0A08272g: ATP-dependent RNA helicase SUB2 [K12812; EC 5.6.2.7]
  ZYRO0A02948g: mRNA splicing protein PRP28 [K12858; EC 5.6.2.7]
  ZYRO0B11858g: ATP-dependent RNA helicase BRR2 [K12854; EC 5.6.2.6]
  ZYRO0G18678g: U5 snRNP GTPase SNU114 [K12853]
  ZYRO0D09042g: DEAH-box RNA-dependent ATPase PRP2 [K12814; EC 5.6.2.6]
  ZYRO0D11484g: uncharacterized protein [K28512]
  ZYRO0F15906g: U2-type spliceosomal complex subunit CWC25 [K28450]
  ZYRO0B01078g: mRNA splicing protein YJU2 [K28527]
  ZYRO0A11814g: DEAH-box RNA helicase PRP16 [K12815; EC 5.6.2.6]
  ZYRO0F09922g: uncharacterized protein [K12816]
  ZYRO0G11044g: mRNA splicing protein PRP18 [K12817]
  ZYRO0B11506g: mRNA splicing protein SLU7 [K12819]
  ZYRO0D15180g: DEAH-box ATP-dependent RNA helicase PRP22 [K12818; EC 5.6.2.6]
  ZYRO0E01606g: DEAH-box ATP-dependent RNA helicase PRP43 [K12820; EC 5.6.2.6]
  ZYRO0E08448g: mRNA splicing protein SMB1 [K11086]
  ZYRO0B05456g: mRNA splicing protein SMD1 [K11087]
  ZYRO0D14366g: mRNA splicing protein SMD2 [K11096]
  ZYRO0F14212g: mRNA splicing protein SMD3 [K11088]
  ZYRO0D11968g: mRNA splicing protein SME1 [K11097]
  ZYRO0D00990g: mRNA splicing protein SMX3 [K11098]
  ZYRO0F03564g: mRNA splicing protein SMX2 [K11099]
  ZYRO0C08382g: U1 snRNP complex subunit SNP1 [K11093]
  ZYRO0D14894g: uncharacterized protein [K11095]
  ZYRO0E00682g: uncharacterized protein [K12821]
  ZYRO0B09856g: DEAD-box ATP-dependent RNA helicase DBP2 [K12823; EC 5.6.2.7]
  ZYRO0E07194g: U2 snRNP complex subunit LEA1 [K11092]
  ZYRO0C18062g: uncharacterized protein [K12825]
  ZYRO0B05170g: uncharacterized protein [K12826]
  ZYRO0B04950g: SF3a splicing factor complex subunit PRP9 [K12827]
  ZYRO0D07678g: U2 snRNP complex subunit HSH155 [K12828]
  ZYRO0F12386g: U2 snRNP complex subunit CUS1 [K12829]
  ZYRO0G04730g: U2 snRNP complex subunit RSE1 [K12830]
  ZYRO0F12716g: U2 snRNP complex subunit HSH49 [K12831]
  ZYRO0G05852g: U2 snRNP complex subunit YSF3 [K12832]
  ZYRO0C17446g: U2 snRNP complex subunit RDS3 [K12834]
  ZYRO0G09086g: Sm-like protein LSM2 [K12621]
  ZYRO0B14102g: U4/U6-U5 snRNP complex subunit LSM3 [K12622]
  ZYRO0B03762g: U6 snRNA complex subunit LSM4 [K12623]
  ZYRO0G14696g: RNA-binding protein LSM5 [K12624]
  ZYRO0G01804g: U4/U6-U5 snRNP complex subunit LSM6 [K12625]
  ZYRO0G05720g: Sm-like protein LSM7 [K12626]
  ZYRO0G11462g: U4/U6-U5 snRNP complex subunit LSM8 [K12627]
  ZYRO0A05456g: U4/U6-U5 snRNP complex subunit PRP3 [K12843]
  ZYRO0D01122g: U4/U6-U5 snRNP complex subunit PRP4 [K12662]
  ZYRO0C12386g: U4/U6-U5 snRNP complex subunit PRP31 [K12844]
  ZYRO0E03058g: RNA binding protein SNU13 [K12845]
  ZYRO0A03036g: U4/U6-U5 snRNP complex subunit PRP6 [K12855]
  ZYRO0C11572g: U4/U6-U5 snRNP complex subunit PRP8 [K12856]
  ZYRO0C16852g: U4/U6-U5 snRNP complex subunit DIB1 [K12859]
  ZYRO0F04554g: mRNA splicing protein SAD1 [K12847]
  ZYRO0F12496g: U4/U6-U5 snRNP complex subunit SNU66 [K11984]
  ZYRO0A07722g: U4/U6-U5 snRNP complex subunit SNU23 [K12848]
  ZYRO0B05478g: U4/U6-U5 snRNP complex subunit PRP38 [K12851]
  ZYRO0G07898g: E3 ubiquitin-protein ligase PRP19 [K10599; EC 2.3.2.27]
  ZYRO0F09526g: uncharacterized protein [K12860]
  ZYRO0F07282g: mRNA splicing protein PRP46 [K12862]
  ZYRO0F13904g: U2-type spliceosomal complex subunit CWC15 [K12863]
  ZYRO0B00836g: Hsp70 family chaperone SSA2 [K03283]
  ZYRO0B03476g: Hsp70 family ATPase SSA3 [K03283]
  ZYRO0C10450g: uncharacterized protein [K03283]
  ZYRO0D04334g: mRNA splicing protein PRP45 [K06063]
  ZYRO0D12364g: mRNA splicing protein SYF1 [K12867]
  ZYRO0D10032g: uncharacterized protein [K12868]
  ZYRO0D05984g: uncharacterized protein [K12869]
  ZYRO0F05346g: uncharacterized protein [K12870]
  ZYRO0C13464g: uncharacterized protein [K12872]
  ZYRO0D08448g: U2 snRNP complex subunit BUD31 [K12873]
  ZYRO0E02464g: uncharacterized protein [K13106]
  ZYRO0G04004g: U2 snRNP complex subunit IST3 [K13107]
  ZYRO0A10824g: uncharacterized protein [K13108]
  ZYRO0A03476g: ATP-dependent RNA helicase FAL1 [K13025; EC 5.6.2.7]
  ZYRO0G05830g: uncharacterized protein [K12879]
  ZYRO0F16104g: uncharacterized protein [K12880]
  ZYRO0B02310g: RNA-binding protein YRA1 [K12881]
  ZYRO0A08976g: uncharacterized protein [K12882]
  ZYRO0G19844g: nuclear cap-binding protein subunit CBC2 [K12883]
